DNA strand elongation

Organism: Dictyostelium discoideum
Source: Reactome R-DDI-69190; GO: DNA strand elongation involved in DNA replication (GO:0006271)

Inferred computationally, by protein orthology, from the curated human pathway; names of forms and residue numbers follow that pathway's proteins.

Evidence (PubMed): 1976634, 8594377, 7623835, 1536007, 9081985

Parent pathway: Synthesis of DNA
Sub-pathways:
- Unwinding of DNA (followed by: Lagging Strand Synthesis; Leading Strand Synthesis)
- Lagging Strand Synthesis
- Leading Strand Synthesis

Participating genes (sub-pathways included) (19): DDB_G0285853, DDB_G0294609, gins1, gins2, gins3, gins4, lig1, pcna, polA2, polD2, pola1, pold1, prim2, repG, rfc1, rfc2, rfc3, rfc4, rfc5